A KEGG organism pathway
Organism: Nitrosococcus oceani (Prokaryotes > Bacteria > other Gammaproteobacteria > Nitrosococcus)
The steps and any description are KEGG's general ones. This genome's genes are matched to them by orthology.

[Reaction sequence 1]
Step 1: L-Aspartate => 4-Phospho-L-aspartate. ATP + L-Aspartate <=> ADP + 4-Phospho-L-aspartate (R00480, EC 2.7.2.4). Catalysed by aspartate kinase: Noc_0927, Noc_1029.
Step 2: 4-Phospho-L-aspartate => L-Aspartate 4-semialdehyde. L-Aspartate 4-semialdehyde + Orthophosphate + NADP+ <=> 4-Phospho-L-aspartate + NADPH + H+ (R02291, EC 1.2.1.11). Catalysed by aspartate-semialdehyde dehydrogenase: Noc_1016.
Step 3: L-Aspartate 4-semialdehyde => L-2,4-Diaminobutanoate. L-Glutamate + L-Aspartate 4-semialdehyde <=> 2-Oxoglutarate + L-2,4-Diaminobutanoate (R06977, EC 2.6.1.76). Catalysed by diaminobutyrate-2-oxoglutarate transaminase: Noc_1561.
Step 4: L-2,4-Diaminobutanoate => N(gamma)-Acetyldiaminobutyrate. L-2,4-Diaminobutanoate + Acetyl-CoA <=> N(gamma)-Acetyldiaminobutyrate + CoA (R06978, EC 2.3.1.178). Catalysed by L-2,4-diaminobutyric acid acetyltransferase: Noc_1562.
Step 5: N(gamma)-Acetyldiaminobutyrate => Ectoine. N(gamma)-Acetyldiaminobutyrate <=> H2O + Ectoine (R06979, EC 4.2.1.108). Catalysed by L-ectoine synthase: Noc_1028.

[Reaction sequence 2]
Step 1: 3-Phospho-D-glycerate <=> 3-Phosphonooxypyruvate. 3-Phospho-D-glycerate + NAD+ <=> 3-Phosphonooxypyruvate + NADH + H+ (R01513, EC 1.1.1.95). Catalysed by D-3-phosphoglycerate dehydrogenase / 2-oxoglutarate reductase: Noc_0173.
Step 2: 3-Phosphonooxypyruvate <=> O-Phospho-L-serine. O-Phospho-L-serine + 2-Oxoglutarate <=> 3-Phosphonooxypyruvate + L-Glutamate (R04173, EC 2.6.1.52). Catalysed by phosphoserine aminotransferase: Noc_0172.
Step 3: O-Phospho-L-serine => L-Serine. O-Phospho-L-serine + H2O <=> L-Serine + Orthophosphate (R00582, EC 3.1.3.3). Catalysed by phosphoserine phosphatase: Noc_2504.

[Reaction sequence 3]
Step 1: Glycine + Lipoylprotein <=> [Protein]-S8-aminomethyldihydrolipoyllysine + CO2 (R03425, EC 1.4.4.2). Catalysed by glycine cleavage system P protein (glycine dehydrogenase) subunit 1: Noc_0908; glycine cleavage system P protein (glycine dehydrogenase) subunit 2: Noc_2547.
Step 2: [Protein]-S8-aminomethyldihydrolipoyllysine + Tetrahydrofolate <=> Dihydrolipoylprotein + 5,10-Methylenetetrahydrofolate + Ammonia (R04125, EC 2.1.2.10). Catalysed by glycine cleavage system T protein (aminomethyltransferase): Noc_0500.
Step 3: Dihydrolipoylprotein => Lipoylprotein. Dihydrolipoylprotein + NAD+ <=> Lipoylprotein + NADH + H+ (R03815, EC 1.8.1.4). Catalysed by dihydrolipoyl dehydrogenase: Noc_0113, Noc_1256, Noc_2109.
Step 4: From the substrate of step 2: Glycine + Tetrahydrofolate => Ammonia + 5,10-Methylenetetrahydrofolate. Glycine + Tetrahydrofolate + NAD+ <=> 5,10-Methylenetetrahydrofolate + Ammonia + CO2 + NADH + H+ (R01221, EC 1.4.1.27). Catalysed by glycine cleavage system P protein (glycine dehydrogenase) subunit 1: Noc_0908; glycine cleavage system P protein (glycine dehydrogenase) subunit 2: Noc_2547; dihydrolipoyl dehydrogenase: Noc_0113, Noc_1256, Noc_2109; glycine cleavage system T protein (aminomethyltransferase): Noc_0500; glycine cleavage system H protein: Noc_0907.

[Reaction sequence 4 (genes listed for only part of it)]
Step 1: L-Aspartate => 4-Phospho-L-aspartate. Reaction R00480 (Noc_0927, Noc_1029), as in step 1 of reaction sequence 1.
Step 2: 4-Phospho-L-aspartate => L-Aspartate 4-semialdehyde. Reaction R02291 (Noc_1016), as in step 2 of reaction sequence 1.
Step 3: L-Aspartate 4-semialdehyde <=> L-Homoserine. L-Homoserine + NAD+ <=> L-Aspartate 4-semialdehyde + NADH + H+ (R01773, EC 1.1.1.3). Catalysed by homoserine dehydrogenase: Noc_2454. Alternatively: L-Homoserine + NADP+ <=> L-Aspartate 4-semialdehyde + NADPH + H+ (R01775, EC 1.1.1.3). Catalysed by homoserine dehydrogenase: Noc_2454.
Step 4: L-Homoserine => O-Phospho-L-homoserine. Reaction R01771. No gene is listed for this step.
Step 5: O-Phospho-L-homoserine => L-Threonine. O-Phospho-L-homoserine + H2O <=> L-Threonine + Orthophosphate (R01466, EC 4.2.3.1). Catalysed by threonine synthase: Noc_2453.

[Further reactions]
  Glycine <=> L-Serine. 5,10-Methylenetetrahydrofolate + Glycine + H2O <=> Tetrahydrofolate + L-Serine (R00945, EC 2.1.2.1). Catalysed by glycine hydroxymethyltransferase: Noc_2027.
  L-Serine => Pyruvate. L-Serine <=> Pyruvate + Ammonia (R00220, EC 4.3.1.19). Catalysed by threonine dehydratase: Noc_2666.
  Ectoine => 5-Hydroxyectoine. Ectoine + 2-Oxoglutarate + Oxygen <=> 5-Hydroxyectoine + Succinate + CO2 (R08050, EC 1.14.11.55). Catalysed by ectoine hydroxylase: Noc_1560.
  L-Threonine <=> Glycine. L-Threonine <=> Glycine + Acetaldehyde (R00751, EC 4.1.2.48). Catalysed by threonine aldolase: Noc_2606.
  Glycine <=> Glyoxylate. Glycine + 2-Oxoglutarate <=> Glyoxylate + L-Glutamate (R00372, EC 2.6.1.44). Catalysed by alanine-glyoxylate transaminase / serine-glyoxylate transaminase / serine-pyruvate transaminase: Noc_2128.
  Glycine <=> L-Allothreonine. L-Allothreonine <=> Glycine + Acetaldehyde (R06171, EC 4.1.2.48). Catalysed by threonine aldolase: Noc_2606.
  L-Threonine => 2-Oxobutanoate. L-Threonine <=> 2-Oxobutanoate + Ammonia (R00996, EC 4.3.1.19). Catalysed by threonine dehydratase: Noc_2666.
  L-Serine <=> Hydroxypyruvate. L-Serine + Pyruvate <=> Hydroxypyruvate + L-Alanine (R00585, EC 2.6.1.51). Catalysed by alanine-glyoxylate transaminase / serine-glyoxylate transaminase / serine-pyruvate transaminase: Noc_2128.
  L-Serine <=> Glycine. L-Serine + Glyoxylate <=> Hydroxypyruvate + Glycine (R00588, EC 2.6.1.45). Catalysed by alanine-glyoxylate transaminase / serine-glyoxylate transaminase / serine-pyruvate transaminase: Noc_2128.
  L-Serine => Phosphatidylserine. CDP-diacylglycerol + L-Serine <=> CMP + Phosphatidylserine (R01800, EC 2.7.8.8). Catalysed by CDP-diacylglycerol---serine O-phosphatidyltransferase: Noc_2517.
  L-Serine => L-Tryptophan. L-Serine + Indoleglycerol phosphate <=> L-Tryptophan + D-Glyceraldehyde 3-phosphate + H2O (R02722, EC 4.2.1.20). Catalysed by tryptophan synthase alpha chain: Noc_1021; tryptophan synthase beta chain: Noc_1020.
  D-Glycerate <=> Hydroxypyruvate. D-Glycerate + NAD+ <=> Hydroxypyruvate + NADH + H+ (R01388, EC 1.1.1.29). Catalysed by glycerate dehydrogenase: Noc_2032.
  D-Glycerate => 3-Phospho-D-glycerate. ATP + D-Glycerate <=> ADP + 3-Phospho-D-glycerate (R01514, EC 2.7.1.31). Catalysed by D-glycerate 3-kinase: Noc_0494.
  2-Phospho-D-glycerate <=> 3-Phospho-D-glycerate (R01518, EC 5.4.2.11, 5.4.2.12). Catalysed by 2,3-bisphosphoglycerate-dependent phosphoglycerate mutase: Noc_1395; 2,3-bisphosphoglycerate-independent phosphoglycerate mutase: Noc_0031.

This pathway is Glycine, serine and threonine metabolism - Nitrosococcus oceani.
KEGG pathway noc00260
Class: Metabolism > Amino acid metabolism

[Modules complete in this genome]
  Serine biosynthesis, glycerate-3P => serine (M00020)
  Ectoine biosynthesis, aspartate => ectoine (M00033)
  Glycine cleavage system (M00621)
